Fatty acid biosynthesis in Jeotgalibacillus proteolyticus

Class: Lipid metabolism. Proteins placed by automatic annotation (unreviewed entries).

Member: beta-ketoacyl-[acyl-carrier-protein] synthase III (EC 2.3.1.180); branched-chain beta-ketoacyl-[acyl-carrier-protein] synthase (EC 2.3.1.300). Genes: fabH (C4B60_02920, A0A2S5GHE8)
  malonyl-[ACP] + acetyl-CoA + H(+) = 3-oxobutanoyl-[ACP] + CO2 + CoA [RHEA:12080]
  2-methylpropanoyl-CoA + malonyl-[ACP] + H(+) = 4-methyl-3-oxopentanoyl-[ACP] + CO2 + CoA [RHEA:42268]
  3-methylbutanoyl-CoA + malonyl-[ACP] + H(+) = 5-methyl-3-oxohexanoyl-[ACP] + CO2 + CoA [RHEA:42272]
  (2S)-2-methylbutanoyl-CoA + malonyl-[ACP] + H(+) = (4S)-4-methyl-3-oxohexanoyl-[ACP] + CO2 + CoA [RHEA:42276]
Member: 3-oxoacyl-[acyl-carrier-protein] reductase (EC 1.1.1.100). Genes: fabG (C4B60_19265, A0A2S5G710), C4B60_01515 (A0A2S5GGH7)
  a (3R)-hydroxyacyl-[ACP] + NADP(+) = a 3-oxoacyl-[ACP] + NADPH + H(+) [RHEA:17397]
Member: beta-ketoacyl-[acyl-carrier-protein] synthase I (EC 2.3.1.41); beta-ketoacyl-[acyl-carrier-protein] synthase II (EC 2.3.1.179). Genes: fabF (C4B60_19275, A0A2S5G6Y6), fabF (C4B60_02915, A0A2S5GHK5)
  a fatty acyl-[ACP] + malonyl-[ACP] + H(+) = a 3-oxoacyl-[ACP] + holo-[ACP] + CO2 [RHEA:22836]
  (9Z)-hexadecenoyl-[ACP] + malonyl-[ACP] + H(+) = 3-oxo-(11Z)-octadecenoyl-[ACP] + holo-[ACP] + CO2 [RHEA:55040]
Other members. Genes: acpP (C4B60_19270, A0A2S5G725), C4B60_04730 (A0A2S5GES1), acpP (C4B60_01510, A0A2S5GGP8)
